Pathway: Fatty acid biosynthesis - Francisella opportunistica
KEGG pathway foo00061
Organism: Francisella opportunistica (Prokaryotes > Bacteria > other Gammaproteobacteria > Francisella)
Genes are placed on KEGG's reference pathway by orthology. The organism may not use every step.
Class: Metabolism > Lipid metabolism

Fatty acid biosynthesis, elongation (module M00083, complete in this genome):
1) Acetyl-[acyl-carrier protein] + Malonyl-[acyl-carrier protein] => Acetoacetyl-[acp]. Acetyl-[acyl-carrier protein] + Malonyl-[acyl-carrier protein] <=> Acetoacetyl-[acp] + CO2 + Acyl-carrier protein (R04355, EC 2.3.1.179). Catalysed by 3-oxoacyl-[acyl-carrier-protein] synthase II: fabF (CGC45_02260).
2) Acetoacetyl-[acp] <=> (3R)-3-Hydroxybutanoyl-[acyl-carrier protein]. (3R)-3-Hydroxybutanoyl-[acyl-carrier protein] + NADP+ <=> Acetoacetyl-[acp] + NADPH + H+ (R04533, EC 1.1.1.100). Catalysed by 3-oxoacyl-[acyl-carrier protein] reductase: fabG (CGC45_02270).
3) (3R)-3-Hydroxybutanoyl-[acyl-carrier protein] <=> But-2-enoyl-[acyl-carrier protein]. (3R)-3-Hydroxybutanoyl-[acyl-carrier protein] <=> But-2-enoyl-[acyl-carrier protein] + H2O (R04428, EC 4.2.1.59). Catalysed by 3-hydroxyacyl-[acyl-carrier-protein] dehydratase: fabZ (CGC45_01535).
4) But-2-enoyl-[acyl-carrier protein] <=> Butyryl-[acp]. Butyryl-[acp] + NAD+ <=> But-2-enoyl-[acyl-carrier protein] + NADH + H+ (R04429, EC 1.3.1.9). Catalysed by enoyl-[acyl-carrier protein] reductase I: CGC45_03005. Alternatively: Butyryl-[acp] + NADP+ <=> But-2-enoyl-[acyl-carrier protein] + NADPH + H+ (R04430, EC 1.3.1.10). Catalysed by enoyl-[acyl-carrier protein] reductase I: CGC45_03005.
5) Butyryl-[acp] + Malonyl-[acyl-carrier protein] => 3-Oxohexanoyl-[acp]. Butyryl-[acp] + Malonyl-[acyl-carrier protein] <=> 3-Oxohexanoyl-[acp] + CO2 + Acyl-carrier protein (R04952, EC 2.3.1.179). Catalysed by 3-oxoacyl-[acyl-carrier-protein] synthase II: fabF.
6) 3-Oxohexanoyl-[acp] <=> (3R)-3-Hydroxyhexanoyl-[acyl-carrier protein]. (3R)-3-Hydroxyhexanoyl-[acyl-carrier protein] + NADP+ <=> 3-Oxohexanoyl-[acp] + NADPH + H+ (R04953, EC 1.1.1.100). Catalysed by 3-oxoacyl-[acyl-carrier protein] reductase: fabG.
7) (3R)-3-Hydroxyhexanoyl-[acyl-carrier protein] <=> trans-Hex-2-enoyl-[acp]. (3R)-3-Hydroxyhexanoyl-[acyl-carrier protein] <=> trans-Hex-2-enoyl-[acp] + H2O (R04954, EC 4.2.1.59). Catalysed by 3-hydroxyacyl-[acyl-carrier-protein] dehydratase: fabZ.
8) trans-Hex-2-enoyl-[acp] <=> Hexanoyl-[acp]. Hexanoyl-[acp] + NAD+ <=> trans-Hex-2-enoyl-[acp] + NADH + H+ (R04955, EC 1.3.1.9). Catalysed by enoyl-[acyl-carrier protein] reductase I: CGC45_03005. Alternatively: Hexanoyl-[acp] + NADP+ <=> trans-Hex-2-enoyl-[acp] + NADPH + H+ (R04956, EC 1.3.1.10). Catalysed by enoyl-[acyl-carrier protein] reductase I: CGC45_03005.
9) Hexanoyl-[acp] + Malonyl-[acyl-carrier protein] => 3-Oxooctanoyl-[acp]. Hexanoyl-[acp] + Malonyl-[acyl-carrier protein] <=> 3-Oxooctanoyl-[acp] + CO2 + Acyl-carrier protein (R04957, EC 2.3.1.179). Catalysed by 3-oxoacyl-[acyl-carrier-protein] synthase II: fabF.
10) 3-Oxooctanoyl-[acp] <=> (3R)-3-Hydroxyoctanoyl-[acyl-carrier protein]. (3R)-3-Hydroxyoctanoyl-[acyl-carrier protein] + NADP+ <=> 3-Oxooctanoyl-[acp] + NADPH + H+ (R04536, EC 1.1.1.100). Catalysed by 3-oxoacyl-[acyl-carrier protein] reductase: fabG.
11) (3R)-3-Hydroxyoctanoyl-[acyl-carrier protein] <=> trans-Oct-2-enoyl-[acp]. (3R)-3-Hydroxyoctanoyl-[acyl-carrier protein] <=> trans-Oct-2-enoyl-[acp] + H2O (R04537, EC 4.2.1.59). Catalysed by 3-hydroxyacyl-[acyl-carrier-protein] dehydratase: fabZ.
12) trans-Oct-2-enoyl-[acp] <=> Octanoyl-[acp]. Octanoyl-[acp] + NAD+ <=> trans-Oct-2-enoyl-[acp] + NADH + H+ (R04958, EC 1.3.1.9). Catalysed by enoyl-[acyl-carrier protein] reductase I: CGC45_03005. Alternatively: Octanoyl-[acp] + NADP+ <=> trans-Oct-2-enoyl-[acp] + NADPH + H+ (R04959, EC 1.3.1.10). Catalysed by enoyl-[acyl-carrier protein] reductase I: CGC45_03005.
13) Octanoyl-[acp] + Malonyl-[acyl-carrier protein] => 3-Oxodecanoyl-[acp]. Octanoyl-[acp] + Malonyl-[acyl-carrier protein] <=> 3-Oxodecanoyl-[acp] + CO2 + Acyl-carrier protein (R04960, EC 2.3.1.179). Catalysed by 3-oxoacyl-[acyl-carrier-protein] synthase II: fabF.
14) 3-Oxodecanoyl-[acp] <=> (3R)-3-Hydroxydecanoyl-[acyl-carrier protein]. (3R)-3-Hydroxydecanoyl-[acyl-carrier protein] + NADP+ <=> 3-Oxodecanoyl-[acp] + NADPH (R04534, EC 1.1.1.100). Catalysed by 3-oxoacyl-[acyl-carrier protein] reductase: fabG.
15) (3R)-3-Hydroxydecanoyl-[acyl-carrier protein] <=> trans-Dec-2-enoyl-[acp]. (3R)-3-Hydroxydecanoyl-[acyl-carrier protein] <=> trans-Dec-2-enoyl-[acp] + H2O (R04535, EC 4.2.1.59). Catalysed by 3-hydroxyacyl-[acyl-carrier-protein] dehydratase: fabZ.
16) trans-Dec-2-enoyl-[acp] <=> Decanoyl-[acp]. Decanoyl-[acp] + NAD+ <=> trans-Dec-2-enoyl-[acp] + NADH + H+ (R04961, EC 1.3.1.9). Catalysed by enoyl-[acyl-carrier protein] reductase I: CGC45_03005. Alternatively: Decanoyl-[acp] + NADP+ <=> trans-Dec-2-enoyl-[acp] + NADPH + H+ (R04962, EC 1.3.1.10). Catalysed by enoyl-[acyl-carrier protein] reductase I: CGC45_03005.
17) Decanoyl-[acp] + Malonyl-[acyl-carrier protein] => 3-Oxododecanoyl-[acp]. Decanoyl-[acp] + Malonyl-[acyl-carrier protein] <=> 3-Oxododecanoyl-[acp] + CO2 + Acyl-carrier protein (R04963, EC 2.3.1.179). Catalysed by 3-oxoacyl-[acyl-carrier-protein] synthase II: fabF.
18) 3-Oxododecanoyl-[acp] <=> (3R)-3-Hydroxydodecanoyl-[acyl-carrier protein]. (3R)-3-Hydroxydodecanoyl-[acyl-carrier protein] + NADP+ <=> 3-Oxododecanoyl-[acp] + NADPH + H+ (R04964, EC 1.1.1.100). Catalysed by 3-oxoacyl-[acyl-carrier protein] reductase: fabG.
19) (3R)-3-Hydroxydodecanoyl-[acyl-carrier protein] <=> trans-Dodec-2-enoyl-[acp]. (3R)-3-Hydroxydodecanoyl-[acyl-carrier protein] <=> trans-Dodec-2-enoyl-[acp] + H2O (R04965, EC 4.2.1.59). Catalysed by 3-hydroxyacyl-[acyl-carrier-protein] dehydratase: fabZ.
20) trans-Dodec-2-enoyl-[acp] <=> Dodecanoyl-[acyl-carrier protein]. Dodecanoyl-[acyl-carrier protein] + NAD+ <=> trans-Dodec-2-enoyl-[acp] + NADH + H+ (R04724, EC 1.3.1.9). Catalysed by enoyl-[acyl-carrier protein] reductase I: CGC45_03005. Alternatively: Dodecanoyl-[acyl-carrier protein] + NADP+ <=> trans-Dodec-2-enoyl-[acp] + NADPH + H+ (R04725, EC 1.3.1.10). Catalysed by enoyl-[acyl-carrier protein] reductase I: CGC45_03005.
21) Dodecanoyl-[acyl-carrier protein] + Malonyl-[acyl-carrier protein] => 3-Oxotetradecanoyl-[acp]. Dodecanoyl-[acyl-carrier protein] + Malonyl-[acyl-carrier protein] <=> 3-Oxotetradecanoyl-[acp] + CO2 + Acyl-carrier protein (R04726, EC 2.3.1.179). Catalysed by 3-oxoacyl-[acyl-carrier-protein] synthase II: fabF.
22) 3-Oxotetradecanoyl-[acp] <=> (3R)-3-Hydroxytetradecanoyl-[acyl-carrier protein]. (3R)-3-Hydroxytetradecanoyl-[acyl-carrier protein] + NADP+ <=> 3-Oxotetradecanoyl-[acp] + NADPH + H+ (R04566, EC 1.1.1.100). Catalysed by 3-oxoacyl-[acyl-carrier protein] reductase: fabG.
23) (3R)-3-Hydroxytetradecanoyl-[acyl-carrier protein] <=> trans-Tetradec-2-enoyl-[acp]. (3R)-3-Hydroxytetradecanoyl-[acyl-carrier protein] <=> trans-Tetradec-2-enoyl-[acp] + H2O (R04568, EC 4.2.1.59). Catalysed by 3-hydroxyacyl-[acyl-carrier-protein] dehydratase: fabZ.
24) trans-Tetradec-2-enoyl-[acp] <=> Tetradecanoyl-[acp]. Tetradecanoyl-[acp] + NAD+ <=> trans-Tetradec-2-enoyl-[acp] + NADH + H+ (R04966, EC 1.3.1.9). Catalysed by enoyl-[acyl-carrier protein] reductase I: CGC45_03005. Alternatively: Tetradecanoyl-[acp] + NADP+ <=> trans-Tetradec-2-enoyl-[acp] + NADPH + H+ (R04967, EC 1.3.1.10). Catalysed by enoyl-[acyl-carrier protein] reductase I: CGC45_03005.
25) Tetradecanoyl-[acp] + Malonyl-[acyl-carrier protein] => 3-Oxohexadecanoyl-[acp]. Tetradecanoyl-[acp] + Malonyl-[acyl-carrier protein] <=> 3-Oxohexadecanoyl-[acp] + CO2 + Acyl-carrier protein (R04968, EC 2.3.1.179). Catalysed by 3-oxoacyl-[acyl-carrier-protein] synthase II: fabF.
26) 3-Oxohexadecanoyl-[acp] <=> (3R)-3-Hydroxypalmitoyl-[acyl-carrier protein]. (3R)-3-Hydroxypalmitoyl-[acyl-carrier protein] + NADP+ <=> 3-Oxohexadecanoyl-[acp] + NADPH + H+ (R04543, EC 1.1.1.100). Catalysed by 3-oxoacyl-[acyl-carrier protein] reductase: fabG.
27) (3R)-3-Hydroxypalmitoyl-[acyl-carrier protein] <=> trans-Hexadec-2-enoyl-[acp]. (3R)-3-Hydroxypalmitoyl-[acyl-carrier protein] <=> trans-Hexadec-2-enoyl-[acp] + H2O (R04544, EC 4.2.1.59). Catalysed by 3-hydroxyacyl-[acyl-carrier-protein] dehydratase: fabZ.
28) trans-Hexadec-2-enoyl-[acp] <=> Hexadecanoyl-[acp]. Hexadecanoyl-[acp] + NAD+ <=> trans-Hexadec-2-enoyl-[acp] + NADH + H+ (R04969, EC 1.3.1.9). Catalysed by enoyl-[acyl-carrier protein] reductase I: CGC45_03005. Alternatively: Hexadecanoyl-[acp] + NADP+ <=> trans-Hexadec-2-enoyl-[acp] + NADPH + H+ (R04970, EC 1.3.1.10). Catalysed by enoyl-[acyl-carrier protein] reductase I: CGC45_03005.

Fatty acid biosynthesis, initiation (module M00082, complete in this genome):
1) Acetyl-CoA <=> Malonyl-CoA. ATP + Acetyl-CoA + HCO3- <=> ADP + Orthophosphate + Malonyl-CoA (R00742, EC 6.4.1.2). Catalysed by acetyl-CoA carboxylase, biotin carboxylase subunit: accC (CGC45_06185); acetyl-CoA carboxylase carboxyl transferase subunit alpha: CGC45_01365; acetyl-CoA carboxylase carboxyl transferase subunit beta: CGC45_01235; acetyl-CoA carboxylase biotin carboxyl carrier protein: accB (CGC45_06190).
2) Malonyl-CoA => Malonyl-[acyl-carrier protein]. Malonyl-CoA + Acyl-carrier protein <=> CoA + Malonyl-[acyl-carrier protein] (R01626, EC 2.3.1.39). Catalysed by [acyl-carrier-protein] S-malonyltransferase: fabD (CGC45_02275).
3) From the substrate of step 1: Acetyl-CoA => Acetyl-[acyl-carrier protein]. Reaction R01624. No gene is listed for this step.
4) Acetyl-[acyl-carrier protein] + Malonyl-[acyl-carrier protein] => Acetoacetyl-[acp]. Reaction R04355 (fabF), as in step 1 of module M00083.
* Alternative to steps 3-4: Acetyl-CoA + Malonyl-[acyl-carrier protein] => Acetoacetyl-[acp]. Acetyl-CoA + Malonyl-[acyl-carrier protein] <=> Acetoacetyl-[acp] + CoA + CO2 (R10707, EC 2.3.1.180). Catalysed by 3-oxoacyl-[acyl-carrier-protein] synthase III: CGC45_02280.

Further reactions:
* Hexadecanoic acid => Palmitoyl-CoA. ATP + Hexadecanoic acid + CoA <=> AMP + Palmitoyl-CoA + Diphosphate (R01280, EC 6.2.1.3). Catalysed by long-chain-fatty-acid---CoA ligase: CGC45_01710, CGC45_02765.
* Acyl-[acyl-carrier protein] + Malonyl-[acyl-carrier protein] => 3-Oxoacyl-[acyl-carrier protein]. Acyl-[acyl-carrier protein] + Malonyl-[acyl-carrier protein] <=> 3-Oxoacyl-[acyl-carrier protein] + CO2 + Acyl-carrier protein (R02768, EC 2.3.1.179). Catalysed by 3-oxoacyl-[acyl-carrier-protein] synthase II: fabF.
* 3-Oxoacyl-[acyl-carrier protein] <=> (3R)-3-Hydroxyacyl-[acyl-carrier protein]. (3R)-3-Hydroxyacyl-[acyl-carrier protein] + NADP+ <=> 3-Oxoacyl-[acyl-carrier protein] + NADPH + H+ (R02767, EC 1.1.1.100). Catalysed by 3-oxoacyl-[acyl-carrier protein] reductase: fabG.
* (3R)-3-Hydroxyacyl-[acyl-carrier protein] <=> trans-2,3-Dehydroacyl-[acyl-carrier protein]. (3R)-3-Hydroxyacyl-[acyl-carrier protein] <=> trans-2,3-Dehydroacyl-[acyl-carrier protein] + H2O (R10208, EC 4.2.1.59). Catalysed by 3-hydroxyacyl-[acyl-carrier-protein] dehydratase: fabZ.
* trans-2,3-Dehydroacyl-[acyl-carrier protein] <=> Acyl-[acyl-carrier protein]. Acyl-[acyl-carrier protein] + NAD+ <=> trans-2,3-Dehydroacyl-[acyl-carrier protein] + NADH + H+ (R01403, EC 1.3.1.9). Catalysed by enoyl-[acyl-carrier protein] reductase I: CGC45_03005.
* trans-2,3-Dehydroacyl-[acyl-carrier protein] <=> Acyl-[acyl-carrier protein]. Acyl-[acyl-carrier protein] + NADP+ <=> trans-2,3-Dehydroacyl-[acyl-carrier protein] + NADPH + H+ (R01404, EC 1.3.1.10). Catalysed by enoyl-[acyl-carrier protein] reductase I: CGC45_03005.
* Hexadecanoyl-[acp] + Malonyl-[acyl-carrier protein] => 3-Oxostearoyl-[acp]. Hexadecanoyl-[acp] + Malonyl-[acyl-carrier protein] <=> 3-Oxostearoyl-[acp] + Acyl-carrier protein + CO2 (R07762, EC 2.3.1.179). Catalysed by 3-oxoacyl-[acyl-carrier-protein] synthase II: fabF.
* 3-Oxostearoyl-[acp] <=> (3R)-3-Hydroxyoctadecanoyl-[acyl-carrier protein]. 3-Oxostearoyl-[acp] + NADPH + H+ <=> (3R)-3-Hydroxyoctadecanoyl-[acyl-carrier protein] + NADP+ (R07763, EC 1.1.1.100). Catalysed by 3-oxoacyl-[acyl-carrier protein] reductase: fabG.
* (3R)-3-Hydroxyoctadecanoyl-[acyl-carrier protein] <=> (2E)-Octadecenoyl-[acp]. (3R)-3-Hydroxyoctadecanoyl-[acyl-carrier protein] <=> (2E)-Octadecenoyl-[acp] + H2O (R07764, EC 2.3.1.-, 4.2.1.-). Catalysed by 3-hydroxyacyl-[acyl-carrier-protein] dehydratase: fabZ.
* (2E)-Octadecenoyl-[acp] <=> Octadecanoyl-[acyl-carrier protein]. (2E)-Octadecenoyl-[acp] + NADH + H+ <=> Octadecanoyl-[acyl-carrier protein] + NAD+ (R07765, EC 1.3.1.9). Catalysed by enoyl-[acyl-carrier protein] reductase I: CGC45_03005.
* Long-chain fatty acid => Long-chain acyl-CoA. ATP + Long-chain fatty acid + CoA <=> AMP + Diphosphate + Long-chain acyl-CoA (R00390, EC 6.2.1.3). Catalysed by long-chain-fatty-acid---CoA ligase: CGC45_01710, CGC45_02765.

Other genes on the map:
* CGC45_02265: acyl carrier protein [K02078]

Modules complete in this genome:
* beta-Oxidation, acyl-CoA synthesis (M00086)
* Fatty acid biosynthesis, initiation (M00082)
* Fatty acid biosynthesis, elongation (M00083)
